Organism: Thermothelomyces thermophilus ATCC 42464. Proteins placed by automatic annotation (unreviewed entries).

Other members. Genes: MYCTH_2307775 (G2QGT6)

Pathway: iron-sulfur cluster biosynthesis (cofactor biosynthesis) in Thermothelomyces thermophilus ATCC 42464.
